Quinolate metabolism in Rotaria magnacalcarata

Class: Secondary metabolite metabolism. Proteins placed by automatic annotation (unreviewed entries).

Member: aminocarboxymuconate-semialdehyde decarboxylase (EC 4.1.1.45). Genes: OVN521_LOCUS12122 (A0A819KFT7), OVN521_LOCUS21051 (A0A819V259)
  (2Z,4Z)-2-amino-3-carboxymuconate 6-semialdehyde + H(+) = 2-aminomuconate 6-semialdehyde + CO2 [RHEA:16557]
Member: aminocarboxymuconate-semialdehyde decarboxylase (EC 4.1.1.45); 6-methylsalicylate decarboxylase (EC 4.1.1.52). Genes: OVN521_LOCUS13594 (A0A815XEU7)
  (2Z,4Z)-2-amino-3-carboxymuconate 6-semialdehyde + H(+) = 2-aminomuconate 6-semialdehyde + CO2 [RHEA:16557]
  6-methylsalicylate + H(+) = 3-methylphenol + CO2 [RHEA:23112]
